One subsystem of EMBL GEMs Actinobaculum suis DSM 20639, a genome-scale metabolic model of Actinobaculum suis DSM 20639: 18 reactions and 23 genes.
The model file names no subsystems; reactions are grouped by the subsystem or pathway that their identifiers have in BiGG, VMH, KEGG or MetaCyc, so a group may be only a fragment of its pathway.

- D-Glycerate 2-phosphate <-> H2O + Phosphoenolpyruvate in the cytosol. Enolase (EC 4.2.1.11), encoded by WP_049618981.1.
- ADP + H+ + Phosphoenolpyruvate -> ATP + Pyruvate in the cytosol. Pyruvate kinase (EC 2.7.1.40), encoded by WP_074662067.1.
- NAD+ + Dihydrolipolprotein -> H+ + NADH + Lipoylprotein in the cytosol. Glycine-cleavage complex (EC 1.8.1.4), encoded by WP_074661959.1.
- D-Glycerate 2-phosphate <-> 3-Phospho-D-glycerate in the cytosol. Phosphoglycerate mutase (EC 5.4.2.12), encoded by WP_049618939.1 or WP_049619375.1 or WP_074663634.1.
- 3-Phospho-D-glycerate + ATP <-> 3-Phospho-D-glyceroyl phosphate + ADP in the cytosol. Phosphoglycerate kinase (EC 2.7.2.3), encoded by WP_065415293.1.
- Glyceraldehyde 3-phosphate + NAD+ + Phosphate <-> 3-Phospho-D-glyceroyl phosphate + H+ + NADH in the cytosol. Glyceraldehyde-3-phosphate dehydrogenase (EC 1.2.1.59), encoded by WP_049619106.1.
- D-Fructose 1,6-bisphosphate <-> Dihydroxyacetone phosphate + Glyceraldehyde 3-phosphate in the cytosol. Fructose-bisphosphate aldolase (EC 4.1.2.13), encoded by WP_049619767.1.
- Dihydroxyacetone phosphate <-> Glyceraldehyde 3-phosphate in the cytosol. Triose-phosphate isomerase (EC 5.3.1.1), encoded by WP_049619104.1 or WP_065415293.1 or WP_074663287.1.
- D-Glucose 6-phosphate + H2O -> D-Glucose + Phosphate in the cytosol. Glucose-6-phosphate phosphatase (EC 3.1.3.9), encoded by WP_049619395.1.
- ATP + D-Glucose -> ADP + D-Glucose 6-phosphate + H+ in the cytosol. Hexokinase (D-glucose:ATP) (EC 2.7.1.2), encoded by WP_074662505.1 or WP_074662834.1 or WP_074663242.1.
- D-Glucose 6-phosphate <-> D-Fructose 6-phosphate in the cytosol. Glucose-6-phosphate isomerase (EC 5.3.1.9), encoded by WP_074661250.1.
- ATP + D-Fructose 6-phosphate -> ADP + D-Fructose 1,6-bisphosphate + H+ in the cytosol. Phosphofructokinase (EC 2.7.1.11), encoded by WP_049619702.1 or WP_074661254.1 or WP_074661932.1.
- Glycogen -> Branching glycogen in the cytosol. 1,4-alpha-glucan branching enzyme (glycogen -> bglycogen) (EC 2.4.1.18), encoded by WP_083330138.1.
- Branching glycogen + Phosphate -> D-Glucose 1-phosphate in the cytosol. Glycogen phosphorylase (EC 2.4.1.1), encoded by WP_074661017.1.
- ATP + D-Glucose 1-phosphate + H+ -> ADPglucose + Diphosphate in the cytosol. Glucose-1-phosphate adenylyltransferase (EC 2.7.7.27), encoded by WP_049620340.1.
- ADPglucose -> ADP + Glycogen + H+ in the cytosol. Glycogen synthase (ADPGlc) (EC 2.4.1.21), no gene assigned.
- Glycogen + Phosphate -> D-Glucose 1-phosphate in the cytosol. Glycogen phosphorylase, encoded by WP_074661017.1 or WP_083330138.1.
- Branching glycogen -> Glycogen in the cytosol. Glycogen debranching enzyme (bglycogen -> glycogen) (EC 2.4.1.18), encoded by WP_074661848.1.

Genes: WP_049618981.1, WP_049619767.1, WP_049619395.1, WP_049619106.1, WP_074661959.1, WP_083330138.1, WP_074661017.1, WP_074661848.1, WP_049620340.1, WP_074662505.1, WP_074662834.1, WP_074663242.1, WP_049619702.1, WP_074661254.1, WP_074661932.1, WP_074661250.1, WP_065415293.1, WP_049618939.1, WP_049619375.1, WP_074663634.1, WP_074662067.1, WP_049619104.1, WP_074663287.1

Subsystem: Glycolysis / Gluconeogenesis